# Alanine, aspartate and glutamate metabolism - Sphingobium phenoxybenzoativorans
KEGG pathway spph00250
Organism: Sphingobium phenoxybenzoativorans (Prokaryotes > Bacteria > Alphaproteobacteria > Sphingobium)
Genes are placed on KEGG's reference pathway by orthology. The organism may not use every step.
Only part of this genome's gene assignments is listed here.
Class: Metabolism > Amino acid metabolism

## Reactions
* Succinate semialdehyde => Succinate. Succinate semialdehyde + NAD+ + H2O <=> Succinate + NADH + H+ (R00713, EC 1.2.1.16). Catalysed by succinate-semialdehyde dehydrogenase / glutarate-semialdehyde dehydrogenase: KFK14_00755, KFK14_05985, KFK14_11880.
* Succinate semialdehyde => Succinate. Succinate semialdehyde + NADP+ + H2O <=> Succinate + NADPH + H+ (R00714, EC 1.2.1.16, 1.2.1.79). Catalysed by succinate-semialdehyde dehydrogenase / glutarate-semialdehyde dehydrogenase: KFK14_00755, KFK14_05985, KFK14_11880.
* L-Glutamate <=> Ammonia + 2-Oxoglutarate. L-Glutamate + NAD+ + H2O <=> 2-Oxoglutarate + Ammonia + NADH + H+ (R00243, EC 1.4.1.2). Catalysed by glutamate dehydrogenase: KFK14_00535.
* L-Glutamate <=> Ammonia + 2-Oxoglutarate. L-Glutamate + NADP+ + H2O <=> 2-Oxoglutarate + Ammonia + NADPH + H+ (R00248, EC 1.4.1.13). Catalysed by glutamate synthase (NADPH) large chain: gltB (KFK14_18930); glutamate synthase (NADPH) small chain: KFK14_18935.
* L-Glutamine + 2-Oxoglutarate => L-Glutamate. 2 L-Glutamate + NADP+ <=> L-Glutamine + 2-Oxoglutarate + NADPH + H+ (R00114, EC 1.4.1.13). Catalysed by glutamate synthase (NADPH) large chain: gltB; glutamate synthase (NADPH) small chain: KFK14_18935.
* L-Glutamate => L-Glutamine. ATP + L-Glutamate + Ammonia <=> ADP + Orthophosphate + L-Glutamine (R00253, EC 6.3.1.2). Catalysed by glutamine synthetase: glnA (KFK14_18145).
* L-Glutamine => Ammonia + L-Glutamate. L-Glutamine + H2O <=> L-Glutamate + Ammonia (R00256, EC 3.5.1.2, 6.3.5.5). Catalysed by glutaminase: KFK14_06060; carbamoyl-phosphate synthase large subunit: carB (KFK14_10555); carbamoyl-phosphate synthase small subunit: carA (KFK14_10545); phosphoribosylformylglycinamidine synthase subunit PurQ / glutaminase: purQ (KFK14_18400).
* L-Glutamine => Carbamoyl phosphate. 2 ATP + L-Glutamine + HCO3- + H2O <=> 2 ADP + Orthophosphate + L-Glutamate + Carbamoyl phosphate (R00575, EC 6.3.5.5). Catalysed by carbamoyl-phosphate synthase large subunit: carB; carbamoyl-phosphate synthase small subunit: carA.
* L-Glutamine => D-Glucosamine 6-phosphate. L-Glutamine + D-Fructose 6-phosphate <=> L-Glutamate + D-Glucosamine 6-phosphate (R00768, EC 2.6.1.16). Catalysed by glutamine---fructose-6-phosphate transaminase (isomerizing): glmS (KFK14_02850).
* L-Glutamine => 5-Phosphoribosylamine. 5-Phosphoribosylamine + Diphosphate + L-Glutamate <=> L-Glutamine + 5-Phospho-alpha-D-ribose 1-diphosphate + H2O (R01072, EC 2.4.2.14). Catalysed by amidophosphoribosyltransferase: KFK14_08430.
* (S)-1-Pyrroline-5-carboxylate <=> L-Glutamate. (S)-1-Pyrroline-5-carboxylate + NAD+ + 2 H2O <=> L-Glutamate + NADH + H+ (R00707, EC 1.2.1.88). Catalysed by RHH-type transcriptional regulator, proline utilization regulon repressor / proline dehydrogenase / delta 1-pyrroline-5-carboxylate dehydrogenase: putA (KFK14_15280).
* (S)-1-Pyrroline-5-carboxylate <=> L-Glutamate. (S)-1-Pyrroline-5-carboxylate + NADP+ + 2 H2O <=> L-Glutamate + NADPH + H+ (R00708, EC 1.2.1.88). Catalysed by RHH-type transcriptional regulator, proline utilization regulon repressor / proline dehydrogenase / delta 1-pyrroline-5-carboxylate dehydrogenase: putA.
* Pyruvate => L-Alanine. L-Alanine + NAD+ + H2O <=> Pyruvate + Ammonia + NADH + H+ (R00396, EC 1.4.1.1). Catalysed by alanine dehydrogenase: ald (KFK14_13155).
* L-Aspartate <=> Oxaloacetate. L-Aspartate + 2-Oxoglutarate <=> Oxaloacetate + L-Glutamate (R00355, EC 2.6.1.1). Catalysed by aspartate aminotransferase: KFK14_23590.
* L-Aspartate => Oxaloacetate. L-Aspartate + H2O + Oxygen <=> Oxaloacetate + Ammonia + Hydrogen peroxide (R00357, EC 1.4.3.16). Catalysed by L-aspartate oxidase: nadB (KFK14_17355).
* L-Asparagine => L-Aspartate. L-Asparagine + H2O <=> L-Aspartate + Ammonia (R00485, EC 3.5.1.1). Catalysed by L-asparaginase / beta-aspartyl-peptidase: KFK14_04205.
* L-Aspartate <=> D-Aspartate (R00491, EC 5.1.1.13). Catalysed by aspartate racemase: KFK14_15730.
* L-Aspartate <=> L-Asparagine. ATP + L-Aspartate + L-Glutamine + H2O <=> AMP + Diphosphate + L-Asparagine + L-Glutamate (R00578, EC 6.3.5.4). Catalysed by asparagine synthase (glutamine-hydrolysing): KFK14_09185.
* L-Aspartate => N6-(1,2-Dicarboxyethyl)-AMP. GTP + IMP + L-Aspartate <=> GDP + Orthophosphate + N6-(1,2-Dicarboxyethyl)-AMP (R01135, EC 6.3.4.4). Catalysed by adenylosuccinate synthase: KFK14_17250.
* N6-(1,2-Dicarboxyethyl)-AMP => Fumarate. N6-(1,2-Dicarboxyethyl)-AMP <=> Fumarate + AMP (R01083, EC 4.3.2.2). Catalysed by adenylosuccinate lyase: KFK14_11805.
* L-Aspartate => N-Carbamoyl-L-aspartate. Carbamoyl phosphate + L-Aspartate <=> Orthophosphate + N-Carbamoyl-L-aspartate (R01397, EC 2.1.3.2). Catalysed by aspartate carbamoyltransferase catalytic subunit: KFK14_08570.
* L-Aspartate => N-(L-Arginino)succinate. ATP + L-Citrulline + L-Aspartate <=> AMP + Diphosphate + N-(L-Arginino)succinate (R01954, EC 6.3.4.5). Catalysed by argininosuccinate synthase: KFK14_02615.
* N-(L-Arginino)succinate => Fumarate. N-(L-Arginino)succinate <=> Fumarate + L-Arginine (R01086, EC 4.3.2.1). Catalysed by argininosuccinate lyase: argH (KFK14_17405).
